Organism: Thauera phenylacetica B4P. Proteins placed by automatic annotation (unreviewed entries).

Sub-pathway: 2,5-dioxopentanoate from D-glucarate
Step 1 of 2: glucarate dehydratase (EC 4.2.1.40). Genes: gudD (C667_03418, N6ZW11)
  D-glucarate = 5-dehydro-4-deoxy-D-glucarate + H2O [RHEA:14573]

Pathway: D-glucarate degradation (carbohydrate acid metabolism) in Thauera phenylacetica B4P.
